Organism: Macrococcus hajekii. Proteins placed by automatic annotation (unreviewed entries).

Sub-pathway: CTP from cytidine
Step 1 of 3: uridine/cytidine kinase (EC 2.7.1.48). Genes: udk (ERX37_01800, A0A4R6BMF7)
  cytidine + ATP = CMP + ADP + H(+) [RHEA:24674]
  uridine + ATP = UMP + ADP + H(+) [RHEA:16825]

Pathway: CTP biosynthesis via salvage pathway (pyrimidine metabolism) in Macrococcus hajekii.
